Dimethylallyl diphosphate biosynthesis in Rhodanobacter thiooxydans

Class: Isoprenoid biosynthesis. Proteins placed by automatic annotation (unreviewed entries).

Sub-pathway: dimethylallyl diphosphate from (2E)-4-hydroxy-3-methylbutenyl diphosphate
Step 1 of 1: 4-hydroxy-3-methylbut-2-enyl diphosphate reductase (EC 1.17.7.4). Genes: ispH (RHOFW104T7_10580, A0A154QIR5)
  dimethylallyl diphosphate + 2 oxidized [2Fe-2S]-[ferredoxin] + H2O = (2E)-4-hydroxy-3-methylbut-2-enyl diphosphate + 2 reduced [2Fe-2S]-[ferredoxin] + 2 H(+) [RHEA:24825]
  isopentenyl diphosphate + 2 oxidized [2Fe-2S]-[ferredoxin] + H2O = (2E)-4-hydroxy-3-methylbut-2-enyl diphosphate + 2 reduced [2Fe-2S]-[ferredoxin] + 2 H(+) [RHEA:24488]

Sub-pathway: dimethylallyl diphosphate from isopentenyl diphosphate
Step 1 of 1: isopentenyl-diphosphate Delta-isomerase (EC 5.3.3.2). Genes: idi (RHOFW104T7_12375, A0A154QH91)
  isopentenyl diphosphate = dimethylallyl diphosphate [RHEA:23284]
